Neuroactive ligand-receptor interaction - Anopheles nili
KEGG pathway anil04080
Organism: Anopheles nili (Eukaryotes > Animals > Insects > Diptera)
Projected from a reference pathway through KEGG orthologs, so not all of it need apply to this organism.
Only part of this genome's gene assignments is listed here.
Class: Environmental Information Processing > Signaling molecules and interaction

Interactions and regulation (reference wiring, genes placed by orthology):
- Acetylcholine activates mAChR-A.
- Dopamine activates Dop1R1/Dop2R.
- N-Acetylaspartylglutamate activates Nmdar1.
- 4-Aminobutanoate activates 128722009 [GABRA].
- Serotonin activates 128727543 [HTR1].
- L-Glutamate activates Nmdar1/128725616 [GRIA3].
- L-Aspartate activates Nmdar1/128725616 [GRIA3].
- L-Cysteate activates Nmdar1/128725616 [GRIA3].
- L-Homocysteic acid activates Nmdar1/128725616 [GRIA3].

Genes:
- mAChR-A (128730413): muscarinic acetylcholine receptor M3 [K04131]
- Dop1R1 (128731992): dopamine receptor D1 [K04144]
- Dop2R (128721684): dopamine receptor D2 [K04145]
- 128727543: 5-hydroxytryptamine receptor 1 [K04153]
- 128722009: gamma-aminobutyric acid receptor subunit alpha [K05175]
- 128725616: glutamate receptor 3 [K05199]
- Nmdar1 (128720550): glutamate receptor ionotropic, NMDA 1 [K05208]
- 128726418: glycoprotein hormone alpha-2 [K25483]
